EMBL GEMs Corynebacterium terpenotabidum Y 11, a genome-scale metabolic model of Corynebacterium terpenotabidum Y 11: subsystems with one or two reactions
The model file names no subsystems; reactions are grouped by the subsystem or pathway that their identifiers have in BiGG, VMH, KEGG or MetaCyc, so a group may be only a fragment of its pathway.

1. 3-oxoadipyl-CoA thiolase, EC 2.3.1.174
   CoA + 3-Oxoadipyl-CoA → Acetyl-CoA + Succinyl-CoA  (cytosol)
   Genes: WP_020440387.1
Subsystem: Benzoate degradation

1. 4-Aminobutyraldehyde:NAD+ oxidoreductase, EC 1.2.1.3
   4-Aminobutanal + H2O + NADP+ → 4-Aminobutanoate + 2 H+ + NADPH  (cytosol)
   Genes: WP_020442299.1
Subsystem: Urea cycle and metabolism of amino groups

1. Phosphoacetylglucosamine mutase, EC 5.4.2.3
   N-Acetyl-D-glucosamine 6-phosphate ⇌ N-Acetyl-D-glucosamine 1-phosphate  (cytosol)
   Genes: WP_020441866.1
Subsystem: Aminosugars metabolism

1. Acetolactate decarboxylase, EC 4.1.1.5
   (S)-2-Acetolactate + H+ → CO2 + R Acetoin  (cytosol)
   Genes: WP_020440245.1
Subsystem: Carbohydrate Metabolism

1. Acyl Carrier Protein Synthase, EC 3.6.1.-
   CoA + H2O → 2 H+ + Pantetheine 4'-phosphate + Adenosine 3',5'-bisphosphate  (cytosol)
   Genes: WP_041631189.1
2. Phosphopantothenate-cysteine ligase, EC 6.3.2.5
   D-4'-Phosphopantothenate + CTP + L-Cysteine → N-((R)-4-Phosphopantothenoyl)-L-cysteine + CDP + H+ + Phosphate  (cytosol)
   Genes: WP_020441190.1
Subsystem: Vitamins and Cofactor Biosynthesis

1. Acetoin dehydrogenase
   NADP+ + R Acetoin → H+ + NADPH + Diacetyl  (cytosol)
   Genes: WP_020440163.1
2. HCO3 equilibration reaction, EC 4.2.1.1
   CO2 + H2O ⇌ H+ + Bicarbonate  (cytosol)
   Genes: WP_020440438.1 (can also be spontaneous)
Subsystem: Butanoate metabolism

1. Adenylate kinase (Inorganic triphosphate), EC 2.7.4.3
   AMP + Inorganic triphosphate ⇌ ADP + Diphosphate  (cytosol)
   Genes: WP_020441899.1
2. CTP synthase  NH3, EC 6.3.4.2
   ATP + Ammonium + UTP → ADP + CTP + 2 H+ + Phosphate  (cytosol)
   Genes: WP_020441047.1
Subsystem: Nucleotide Metabolism

1. Acetamide transport, extracellular
   Acetamide [extracellular space] ⇌ Acetamide [cytosol]
Subsystem: Transport of unknown mechanism

1. 4 amino 5 hydroxymethyl 2 methylpyrimidine synthetase
   5-amino-1-(5-phospho-D-ribosyl)imidazole + 2 H+ → 4-Amino-5-hydroxymethyl-2-methylpyrimidine + Glycolaldehyde + Phosphate  (cytosol)
2. Thiaminase, EC 3.5.99.2
   H2O + Thiamin → 4-Amino-5-hydroxymethyl-2-methylpyrimidine + 4-Methyl-5-(2-hydroxyethyl)-thiazole + H+  (cytosol)
   Genes: WP_020441651.1
Subsystem: Thiamine metabolism

1. Phosphoribosylaminoimidazole carboxylase, EC 4.1.1.21
   5-amino-1-(5-phospho-D-ribosyl)imidazole + CO2 ⇌ 5-amino-1-(5-phospho-D-ribosyl)imidazole-4-carboxylate + H+  (cytosol)
   Genes: (WP_020441750.1 and WP_020441771.1) or (WP_020441770.1 and WP_020441771.1)
Subsystem: IMP Biosynthesis

1. S-adenosylmethione:2-demthylmenaquinone methyltransferase (menaquinone 8)
   2-Demethylmenaquinone 8 + S-Adenosyl-L-methionine + H+ → S-Adenosyl-L-homocysteine + Menaquinol 8  (cytosol)
   Genes: WP_020441986.1
Subsystem: Ubiquinone Biosynthesis

1. Betaine-aldehyde dehydrogenase, EC 1.2.1.8
   Betaine aldehyde + H2O + NAD+ → Glycine betaine + 2 H+ + NADH  (cytosol)
   Genes: WP_020441222.1 or WP_020442223.1
2. Glycine-cleavage complex, EC 1.4.4.2
   Glycine + H+ + Lipoylprotein → CO2 + S Aminomethyldihydrolipoylprotein  (cytosol)
   Genes: WP_020440317.1
Subsystem: Glycine, serine and threonine metabolism

1. Betaine-aldehyde dehydrogenase, EC 1.2.1.8
   Betaine aldehyde + H2O + NADP+ → Glycine betaine + 2 H+ + NADPH  (cytosol)
   Genes: WP_020441222.1 or WP_020442223.1
Subsystem: Alternate Carbon and Nitrogen source, Amines and Polyamines Metabolism

1. Benzyl alcohol dehydrogenase, EC 1.1.1.90
   NAD+ + Benzyl alcohol ⇌ H+ + NADH + Benzaldehyde  (cytosol)
   Genes: WP_020441365.1
2. Benzaldehyde dehydrogenase, EC 1.2.1.29
   H2O + NAD+ + Benzaldehyde → 2 H+ + NADH + Benzoate  (cytosol)
Subsystem: Aromatic Compound degradation

1. Celluase
   2 H2O + Cellulose (n=6 repeating units) → 3 Cellobiose  (cytosol)
Subsystem: Cellulose Metabolism

1. DCMP deaminase, EC 3.5.4.12
   DCMP + H+ + H2O ⇌ DUMP + Ammonium  (cytosol)
2. DCTP deaminase, EC 3.5.4.13
   CTP + H+ + H2O → Ammonium + UTP  (cytosol)
   Genes: WP_020440282.1
Subsystem: Pyrimidine metabolism

1. Dihydroneopterin aldolase
   Dihydroneopterin → Glycolaldehyde + 2 Amino 4 hydroxy 6 hydroxymethyl 7 8 dihydropteridine  (cytosol)
2. PABB, EC 2.6.1.85
   Chorismate + Ammonium → 4-amino-4-deoxychorismate + H2O  (cytosol)
   Genes: WP_020440552.1
Subsystem: Folate biosynthesis

1. DHORD3, EC 1.3.3.1
   (S)-Dihydroorotate + Menaquinone 6 ⇌ Orotate + Menaquinol 6  (cytosol)
   Genes: WP_020441133.1
Subsystem: UTP/CTP de novo Synthesis

1. GTP cyclohydrolase II
   GTP + 3 H2O → Formate + 2 H+ + Diphosphate + 2 5 Diamino 6 hydroxy 4 5 phosphoribosylamino pyrimidine  (cytosol)
   Genes: WP_020441178.1
2. Diaminohydroxyphosphoribosylaminopyrimidine deaminase
   H+ + H2O + 2 5 Diamino 6 hydroxy 4 5 phosphoribosylamino pyrimidine → 5-Amino-6-(5'-phosphoribosylamino)uracil + Ammonium  (cytosol)
   Genes: WP_020441180.1
Subsystem: Riboflavin metabolism

1. D Fructose 1 phosphate D glyceraldehyde 3 phosphate lyase, EC 4.1.2.13
   D-Fructose 1-phosphate ⇌ Dihydroxyacetone phosphate + D-Glyceraldehyde  (cytosol)
2. Mannose 1 phosphate guanylyltransferase, EC 2.7.7.13
   GTP + H+ + D-Mannose 1-phosphate → GDP-D-mannose + Diphosphate  (cytosol)
   Genes: WP_020441754.1
Subsystem: Fructose and mannose metabolism

1. Formate dehydrogenase, EC 1.2.1.2
   Formate + NAD+ → CO2 + NADH  (cytosol)
   Genes: WP_020441912.1 and WP_052317375.1
Subsystem: Methane metabolism

1. FMN reductase  NADPH dependent
   FMN + H+ + NADPH → NADP+ + Flavin mononucleotide reduced  (cytosol)
   Genes: WP_020440796.1
Subsystem: Membrane bioenergetics

1. Ferredoxin---NADP+ reductase, EC 1.18.1.2
   H+ + NADP+ + 2 Reduced ferredoxin ⇌ NADPH + 2 Oxidized ferredoxin  (cytosol)
Subsystem: Photosynthesis

1. 3-oxoacid CoA-transferase (Succinyl-CoA: acetoacetate), EC 2.8.3.5
   Acetoacetate + Succinyl-CoA → Acetoacetyl-CoA + Succinate  (cytosol)
   Genes: WP_020441675.1 and WP_020441676.1
2. Fumarate reductase / succinate dehydrogenase (irreversible) (periplasmic, membrane potential dissipating)
   Menaquinone 8 [cytosol] + Succinate [cytosol] + 2 H+ [periplasm] → Fumarate [cytosol] + 2 H+ [cytosol] + Menaquinol 8 [cytosol]
   Genes: WP_020442036.1 and WP_020442037.1 and WP_020442038.1
Subsystem: Central Metabolism

1. Glycine cleavage complex, EC 2.1.2.10
   5,6,7,8-Tetrahydrofolate + S Aminomethyldihydrolipoylprotein → 5,10-Methylenetetrahydrofolate + Ammonium + Dihydrolipolprotein  (cytosol)
   Genes: WP_020440318.1 or WP_020441639.1
Subsystem: One carbon pool by folate

1. Glucan hydrolysis by beta-1,4- and beta-1,3 glucosidase
   3 H2O + Beta-1,3/1,4-glucan (Barley, n=4, Glc beta1->3,4 Glc) → 4 D-Glucose  (cytosol)
   Genes: WP_020440111.1
2. Glucan hydrolysis by beta-1,4- and beta-1,3 glucosidase
   5 H2O + Beta-1,3/1,4-glucan (Barley, n=6, Glc beta1->3,4 Glc) → 6 D-Glucose  (cytosol)
   Genes: WP_020440111.1
Subsystem: Glucan Metabolism

1. D-Glyceraldehyde dehydrogenase, EC 1.2.1.3
   D-Glyceraldehyde + H2O + NAD+ → (R)-Glycerate + 2 H+ + NADH  (cytosol)
   Genes: WP_020442223.1 or WP_020442299.1
Subsystem: Glycerolipid metabolism

1. Glycerate kinase, EC 2.7.1.31
   ATP + (R)-Glycerate → 3-Phospho-D-glycerate + ADP + H+  (cytosol)
   Genes: WP_041631242.1
2. OXACOAL, EC 6.2.1.8
   ATP + CoA + Oxalate → AMP + Oxalyl-CoA + Diphosphate  (cytosol)
Subsystem: Glyoxylate Metabolism

1. Glutathione peridoxase, EC 1.11.1.9
   2 Reduced glutathione + Hydrogen peroxide → Oxidized glutathione + 2 H2O  (cytosol)
   Genes: WP_020442330.1
Subsystem: Glutathione metabolism

1. HSDx, EC 1.1.1.3
   L-Homoserine + NAD+ ⇌ L-Aspartate 4-semialdehyde + H+ + NADH  (cytosol)
   Genes: WP_020441498.1
Subsystem: Glycine, serine, alanine, and threonine metabolism

1. Potassium transport out via proton antiport
   Potassium [cytosol] + H+ [extracellular space] → H+ [cytosol] + Potassium [extracellular space]
   Genes: WP_020442097.1 or WP_020442098.1 or WP_020442099.1
2. Nitrite transport, extracellular
   Nitrite [cytosol] → Nitrite [extracellular space]
Subsystem: Channel-type facilitator

1. Laminaribiase
   H2O + Laminaribiose → 2 D-Glucose  (cytosol)
   Genes: WP_020440111.1
Subsystem: Laminarine Metabolism

1. Myo Inositol 1 phosphate synthase, EC 5.5.1.4
   D-Glucose 6-phosphate → 1D-myo-Inositol 1-phosphate  (cytosol)
   Genes: WP_020442344.1
Subsystem: Inositol phosphate metabolism

1. Methylmalonate-semialdehyde dehydrogenase (propanol), EC 1.2.1.87
   CoA + NAD+ + Propanal ⇌ H+ + NADH + Propanoyl-CoA  (cytosol)
Subsystem: 1 2 Propanediol Catabolism

1. Nicotinate-mononucleotide adenylyltransferase, EC 6.3.5.1
   ATP + Deamino-NAD+ + L-Glutamine + H2O → AMP + L-Glutamate + H+ + NAD+ + Diphosphate  (cytosol)
   Genes: WP_041631602.1
2. Nicotinamide ribonucleotide phosphohydrolase, EC 3.1.3.5
   H2O + NMN → Phosphate + N Ribosylnicotinamide C11H15N2O5  (cytosol)
Subsystem: NAD Metabolism

1. NAPRTase, EC 2.4.2.11
   H+ + Nicotinate + 5-Phospho-alpha-D-ribose 1-diphosphate → Nicotinate D-ribonucleotide + Diphosphate  (cytosol)
   Genes: WP_020440660.1
Subsystem: Nicotinate and nicotinamide metabolism

1. Nucleoside diphosphate kinase  ATPIDP, EC 2.7.4.6
   ATP + IDP → ADP + ITP  (cytosol)
   Genes: WP_020440731.1
Subsystem: Purine metabolism

1. Ammomnium proton dissociation
   H+ + Ammonia ⇌ Ammonium  (cytosol)
   Genes: none (spontaneous)
Subsystem: Other

1. Nucleoside-triphosphatase (ATP), EC 3.6.4.9
   ATP + H2O → ADP + H+ + Phosphate  (cytosol)
   Genes: WP_020440289.1 or WP_020441733.1 or WP_041631391.1
2. ATP maintenance requirement, EC 3.6.1.15, 3.6.1.3, 3.6.1.5
   ATP + H2O → ADP + H+ + Phosphate  (cytosol)
   Genes: none (spontaneous)
Subsystem: Biomass and maintenance functions

1. NTRARz
   Nitrate + Reduced thioredoxin → H2O + Nitrite + Oxidized thioredoxin  (cytosol)
   Genes: WP_020441280.1
Subsystem: Nitrite metabolism

1. Pyridoxal-5-phosphate synthase
   Glyceraldehyde 3-phosphate + L-Glutamine + Alpha-D-Ribose 5-phosphate → L-Glutamate + H+ + 3 H2O + Phosphate + Pyridoxal 5'-phosphate  (cytosol)
2. Ornithine transacetylase, EC 2.3.1.35
   N2-Acetyl-L-ornithine + L-Glutamate ⇌ N-Acetyl-L-glutamate + Ornithine  (cytosol)
   Genes: WP_020441028.1 or WP_084680608.1
Subsystem: Amino Acid Metabolism

1. Oxalate decarboxylase, EC 4.1.1.2
   H+ + Oxalate → CO2 + Formate  (cytosol)
Subsystem: Photorespiration/Glyoxylate Degredation

1. Pyruvate dehydrogenase (lipoamide), EC 1.2.4.1
   H+ + Pyruvate + Lipoamide → CO2 + S-Acetyldihydrolipoamide  (cytosol)
   Genes: WP_020442043.1
2. Pyruvate dehydrogenase (dihydrolipoamide) reversible, EC 2.3.1.12
   CoA + S-Acetyldihydrolipoamide ⇌ Acetyl-CoA + Dihydrolipoamide  (cytosol)
Subsystem: Gluconeogenesis

1. Propionyl-CoA carboxylase, EC 6.4.1.3
   ATP + Bicarbonate + Propanoyl-CoA → ADP + H+ + (S)-Methylmalonyl-CoA + Phosphate  (cytosol)
   Genes: (WP_020441696.1 and WP_020441697.1) or (WP_020441696.1 and WP_084680607.1) or (WP_020441697.1 and WP_052317368.1)
Subsystem: Propanoate metabolism

1. Polyphosphate kinase
   ATP + Diphosphate → ADP + Inorganic triphosphate  (cytosol)
   Genes: WP_020441636.1
2. Polyphosphate kinase
   ATP + Phosphate → ADP + Diphosphate  (cytosol)
   Genes: WP_020441636.1
Subsystem: Respiration

1. 4'-Phosphopantothenate:L-cysteine ligase, EC 6.3.2.5
   D-4'-Phosphopantothenate + ATP + L-Cysteine → N-((R)-4-Phosphopantothenoyl)-L-cysteine + AMP + H+ + Diphosphate  (cytosol)
   Genes: WP_020441190.1
Subsystem: CoA Biosynthesis

1. 5 deoxyribos 5 ylhomocysteinase, EC 4.4.1.21
   H2O + S-Ribosyl-L-homocysteine → L-Homocysteine + D-Ribose  (cytosol)
Subsystem: Amino acids and related molecules

1. Sulfate adenylyltransferase, EC 2.7.7.4
   ATP + H+ + Sulfate → Adenosine 5'-phosphosulfate + Diphosphate  (cytosol)
   Genes: WP_020440366.1 and WP_020440367.1
Subsystem: Nucleotides

1. SHCHCS
   Isochorismate + Succinic semialdehyde → 2-Succinyl-6-hydroxy-2,4-cyclohexadiene-1-carboxylate + Pyruvate  (cytosol)
   Genes: WP_052317293.1
2. SHCHF2
   Fe2+ + Sirohydrochlorin 2 → 2 H+ + Siroheme  (cytosol)
   Genes: WP_041631135.1
Subsystem: Cofactor Metabolism

1. Succinyl-coA reductase (NADPH), EC 1.2.1.76
   H+ + NADPH + Succinyl-CoA ⇌ CoA + NADP+ + Succinic semialdehyde  (cytosol)
   Genes: WP_020440787.1
Subsystem: Oxidoreduction of electron transfer metabolites

1. Hydrogen peroxide reductase (thioredoxin), EC 1.11.1.16
   Hydrogen peroxide + Reduced thioredoxin → 2 H2O + Oxidized thioredoxin  (cytosol)
   Genes: (WP_020440676.1 and WP_020442334.1) or (WP_020440676.1 and WP_020442366.1) or (WP_020441280.1 and WP_020442334.1)
Subsystem: Cofactor and Prosthetic Group Metabolism

1. Tryptophan transaminase, EC 2.6.1.27
   2-Oxoglutarate + L-Tryptophan ⇌ L-Glutamate + Indolepyruvate  (cytosol)
   Genes: WP_020440521.1 or WP_020441352.1
Subsystem: Tryptophan metabolism

1. Urease, EC 3.5.1.5
   2 H+ + H2O + Urea → CO2 + 2 Ammonium  (cytosol)
   Genes: WP_020442182.1 and WP_020442183.1 and WP_020442185.1
Subsystem: UREA CYCLE